Organism: Glycine max
Source: SoyCyc table of 20230103 (computationally predicted pathway/genome database)

Steps:
1. 2 L-glutamate + 2 oxidized ferredoxin [iron-sulfur] cluster <=> 2-oxoglutarate + L-glutamine + 2 reduced ferredoxin [iron-sulfur] cluster + 2 H+ (EC 1.4.7.1)
   enzyme: glutamate synthase (ferredoxin), encoded by Glyma.19G130800, Glyma.03G128300

Genes (2): Glyma.19G130800, Glyma.03G128300

The pathway described above is: L-glutamate biosynthesis V

Identifier: PWY-4341
Pathway class: L-glutamate Biosynthesis
Evidence in the reference record: computational

Summary (from the reference record of this pathway):
Glutamate synthase (glutamine-oxoglutarate aminotransferase, GOGAT) is an important enzyme involved in ammonia (nitrogen) assimilation. Arabidopsis, like many other plants, has both NADH-dependent and Ferredoxin-dependent GOGAT (Fd-GOGAT). The ferredoxin-dependent GOGAT is the predominant form found in Arabidopsis. There are two genes in Arabidopsis encoding Fd-GOGAT. GLU1 is primarily expressed in the leaves and its expression is induced by light and sucrose, whereas GLU2 is preferentially expressed in roots. GLU1 plays a major role in assimilating the large amount of ammonia released from photorespiration and is also involved in primary nitrogen assimilation in leaves. GLU2 may be involved in primary nitrogen assimilation in roots.
